Sulfur metabolism - Aquidulcibacter paucihalophilus
KEGG pathway apah00920
Organism: Aquidulcibacter paucihalophilus (Prokaryotes > Bacteria > Alphaproteobacteria > Aquidulcibacter)
Derived from the reference map by orthology, which does not show that the pathway is active here.
Class: Metabolism > Energy metabolism

Sulfur is an essential element for life and the metabolism of organic sulfur compounds plays an important role in the global sulfur cycle. Sulfur occurs in various oxidation states ranging from +6 in sulfate to -2 in sulfide (H2S). Sulfate reduction can occur in both an energy consuming assimilatory pathway and an energy producing dissimilatory pathway. The assimilatory pathway, which is found in a wide range of organisms, produces reduced sulfur compounds for the biosynthesis of S-containing amino acids and does not lead to direct excretion of sulfide. In the dissimilatory pathway, which is restricted to obligatory anaerobic bacterial and archaeal lineages, sulfate (or sulfur) is the terminal electron acceptor of the respiratory chain producing large quantities of inorganic sulfide. Both pathways start from the activation of sulfate by reaction with ATP to form adenylyl sulfate (APS). In the assimilatory pathway APS is converted to 3'-phosphoadenylyl sulfate (PAPS) and then reduced to sulfite, and sulfite is further reduced to sulfide by the assimilatory sulfite reductase. In the dissimilatory pathway APS is directly reduced to sulfite, and sulfite is further reduced to sulfide by the dissimilatory sulfite reductase. The capacity for oxidation of sulfur is quite widespread among bacteria and archaea, comprising phototrophs and chemolithoautotrophs. The SOX (sulfur-oxidation) system is a well-known sulfur oxidation pathway and is found in both photosynthetic and non-photosynthetic sulfur-oxidizing bacteria. Green sulfur bacteria and purple sulfur bacteria carry out anoxygenic photosynthesis with reduced sulfur compounds such as sulfide and elemental sulfur, as well as thiosulfate (in some species with the SOX system), as the electron donor for photoautotrophic growth. In some chemolithoautotrophic sulfur oxidizers (such as Thiobacillus denitrificans), it has been suggested that dissimilatory sulfur reduction enzymes operate in the reverse direction, forming a sulfur oxidation pathway from sulfite to APS and then to sulfate.

## Cysteine biosynthesis, serine => cysteine (module M00021, complete in this genome)
1. L-Serine => O-Acetyl-L-serine. L-Serine + Acetyl-CoA <=> O-Acetyl-L-serine + CoA (R00586, EC 2.3.1.30). Catalysed by serine O-acetyltransferase: cysE (KB221_06245).
2. O-Acetyl-L-serine + Hydrogen sulfide => L-Cysteine. O-Acetyl-L-serine + Hydrogen sulfide <=> L-Cysteine + Acetate (R00897, EC 2.5.1.47). Catalysed by cysteine synthase: cysK (KB221_04435).

## Dimethylsulfoniopropionate (DMSP) degradation, demethylation pathway, DMSP => methanethiol (module M00990, partly present)
1. S,S-Dimethyl-beta-propiothetin => 3-(Methylthio)propanoate. Reaction R10333. No gene is listed for this step.
2. 3-(Methylthio)propanoate => 3-(Methylthio)propanoyl-CoA. ATP + 3-(Methylthio)propanoate + CoA <=> AMP + Diphosphate + 3-(Methylthio)propanoyl-CoA (R10820, EC 6.2.1.44). Catalysed by 3-(methylthio)propionyl---CoA ligase: KB221_05995.
3. 3-(Methylthio)propanoyl-CoA => 3-(Methylthio)acryloyl-CoA. 3-(Methylthio)propanoyl-CoA + Acceptor <=> 3-(Methylthio)acryloyl-CoA + Reduced acceptor (R11130, EC 1.3.99.41). Catalysed by 3-(methylsulfanyl)propanoyl-CoA dehydrogenase: KB221_09410, KB221_14020.
4. 3-(Methylthio)acryloyl-CoA => Methanethiol + Acetaldehyde. Reaction R10936. No gene is listed for this step.

## Further reactions
- Sulfate <=> Adenylyl sulfate. ATP + Sulfate <=> Diphosphate + Adenylyl sulfate (R00529, EC 2.7.7.4). Catalysed by bifunctional enzyme CysN/CysC: cysC (KB221_12005); sulfate adenylyltransferase subunit 2: cysD (KB221_12000).
- Adenylyl sulfate => 3'-Phosphoadenylyl sulfate. ATP + Adenylyl sulfate <=> ADP + 3'-Phosphoadenylyl sulfate (R00509, EC 2.7.1.25). Catalysed by bifunctional enzyme CysN/CysC: cysC.
- Sulfite <=> Hydrogen sulfide. Hydrogen sulfide + 3 NADP+ + 3 H2O <=> Sulfite + 3 NADPH + 3 H+ (R00858, EC 1.8.1.2). Catalysed by sulfite reductase (NADPH) flavoprotein alpha-component: KB221_03300.
- 3'-Phosphoadenylyl sulfate => Adenylyl sulfate. 3'-Phosphoadenylyl sulfate + H2O <=> Adenylyl sulfate + Orthophosphate (R00508, EC 3.1.3.7). Catalysed by 3'(2'), 5'-bisphosphate nucleotidase: cysQ (KB221_03840).
- O-Succinyl-L-homoserine + Hydrogen sulfide => Succinate + L-Homocysteine. O-Succinyl-L-homoserine + Hydrogen sulfide <=> L-Homocysteine + Succinate (R01288, EC 2.5.1.48). Catalysed by cystathionine gamma-synthase: metB (KB221_03650).
- Hydrogen sulfide => Polysulfide. n Hydrogen sulfide + n Quinone <=> Polysulfide + n Hydroquinone (R10152, EC 1.8.5.4). Catalysed by sulfide:quinone oxidoreductase: KB221_08280.
- Thiosulfate => Sulfite. Thiosulfate + Cyanide ion <=> Sulfite + Thiocyanate (R01931, EC 2.8.1.1). Catalysed by thiosulfate/3-mercaptopyruvate sulfurtransferase: sseA (KB221_10020).
- L-Homoserine => O-Succinyl-L-homoserine. Succinyl-CoA + L-Homoserine <=> CoA + O-Succinyl-L-homoserine (R01777, EC 2.3.1.46). Catalysed by homoserine O-acetyltransferase/O-succinyltransferase: KB221_03655, KB221_07565.
- Dimethyl sulfone => Methanesulfonic acid. Dimethyl sulfone + 2 Reduced FMN + 2 Oxygen <=> Methanesulfonic acid + Formaldehyde + 2 FMN + 2 H2O (R10203, EC 1.14.14.35). Catalysed by dimethylsulfone monooxygenase: KB221_03955.

## Modules complete in this genome
- Cysteine biosynthesis, serine => cysteine (M00021)
